MapMan bin: Cell cycle > organelle machineries > DNA replication > DNA gyrase complex
Species: Ostreococcus lucimarinus
Database: MapMan bin assignment (Mercator4 X4, Ensembl Plants 39)
Identifier: 13.5.1.3
Parent bin: Cell cycle > organelle machineries > DNA replication
Child terms with annotated genes: Cell cycle > organelle machineries > DNA replication > DNA gyrase complex > subunit A (1); Cell cycle > organelle machineries > DNA replication > DNA gyrase complex > subunit B (1)

Cell cycle > organelle machineries > DNA replication > DNA gyrase complex > subunit A (1):
OSTLU_28121

Cell cycle > organelle machineries > DNA replication > DNA gyrase complex > subunit B (1):
OSTLU_30508
